L-tryptophan biosynthesis in Parabacteroides gordonii MS-1 = DSM 23371

Class: Amino-acid biosynthesis. Proteins placed by automatic annotation (unreviewed entries).

Sub-pathway: L-tryptophan from chorismate
Step 2 of 5: anthranilate phosphoribosyltransferase (EC 2.4.2.18). Genes: trpD (HMPREF1536_05231, A0A0F5IKV8)
  N-(5-phospho-beta-D-ribosyl)anthranilate + diphosphate = 5-phospho-alpha-D-ribose 1-diphosphate + anthranilate [RHEA:11768]
Step 3 of 5: phosphoribosylanthranilate isomerase (EC 5.3.1.24). Genes: trpF (HMPREF1536_05229, A0A0F5IKG2)
  N-(5-phospho-beta-D-ribosyl)anthranilate = 1-(2-carboxyphenylamino)-1-deoxy-D-ribulose 5-phosphate [RHEA:21540]
Step 4 of 5: indole-3-glycerol-phosphate synthase (EC 4.1.1.48). Genes: HMPREF1536_05230 (A0A0F5IK89)
  1-(2-carboxyphenylamino)-1-deoxy-D-ribulose 5-phosphate + H(+) = (1S,2R)-1-C-(indol-3-yl)glycerol 3-phosphate + CO2 + H2O [RHEA:23476]
Step 5 of 5: tryptophan synthase (EC 4.2.1.20). Genes: trpB (HMPREF1536_05234, A0A0F5IKG6), trpA (HMPREF1536_05228, A0A0F5ILK6), trpB (HMPREF1536_01484, A0A0F5JMF8)
  (1S,2R)-1-C-(indol-3-yl)glycerol 3-phosphate + L-serine = D-glyceraldehyde 3-phosphate + L-tryptophan + H2O [RHEA:10532]
